Organism: Lacrimispora algidixylanolytica. Proteins placed by automatic annotation (unreviewed entries).

Sub-pathway: nicotinate D-ribonucleotide from nicotinate
Step 1 of 1: nicotinate phosphoribosyltransferase (EC 6.3.4.21). Genes: BET01_04805 (A0A419SZJ9)
  5-phospho-alpha-D-ribose 1-diphosphate + nicotinate + ATP + H2O = nicotinate beta-D-ribonucleotide + ADP + phosphate + diphosphate [RHEA:36163]

Sub-pathway: deamido-NAD(+) from nicotinate D-ribonucleotide
Step 1 of 1: nicotinate-nucleotide adenylyltransferase (EC 2.7.7.18). Genes: nadD (BET01_09540, A0A419ST78)
  nicotinate beta-D-ribonucleotide + ATP + H(+) = deamido-NAD(+) + diphosphate [RHEA:22860]

Sub-pathway: NAD(+) from deamido-NAD(+) (L-Gln route)
Step 1 of 1: NAD(+) synthase (glutamine-hydrolyzing) (EC 6.3.5.1). Genes: nadE (BET01_20230, A0A419T208)
  deamido-NAD(+) + L-glutamine + ATP + H2O = L-glutamate + AMP + diphosphate + NAD(+) + H(+) [RHEA:24384]

Pathway: NAD(+) biosynthesis (cofactor biosynthesis) in Lacrimispora algidixylanolytica.
